AMP biosynthesis via de novo pathway in Nocardia speluncae

Class: Purine metabolism. Proteins placed by automatic annotation (unreviewed entries).

Sub-pathway: AMP from IMP
Step 1 of 2: adenylosuccinate synthase (EC 6.3.4.4). Genes: purA (HGA13_31590, A0A846XS48)
  IMP + L-aspartate + GTP = N(6)-(1,2-dicarboxyethyl)-AMP + GDP + phosphate + 2 H(+) [RHEA:15753]
Step 2 of 2: adenylosuccinate lyase (EC 4.3.2.2). Genes: HGA13_22535 (A0A846XI35)
  (2S)-2-[5-amino-1-(5-phospho-beta-D-ribosyl)imidazole-4-carboxamido]succinate = 5-amino-1-(5-phospho-beta-D-ribosyl)imidazole-4-carboxamide + fumarate [RHEA:23920]
  N(6)-(1,2-dicarboxyethyl)-AMP = fumarate + AMP [RHEA:16853]
